Fatty acid elongation in Photobacterium phosphoreum
Subsystem of Photobacterium_phosphoreum_S39_bc34__testmultiplegenomes.RAST.fbamodel (TheMEMOLab/SalmonMicrobialGenomeAtlas_SMGA), a genome-scale metabolic model of Photobacterium phosphoreum. It holds 14 reactions and 6 genes.
The model file names no subsystems; reactions are grouped by the subsystem or pathway that their identifiers have in BiGG, VMH, KEGG or MetaCyc, so a group may be only a fragment of its pathway.

- (S)-3-Hydroxyhexadecanoyl-CoA <=> H2O + (2E)-Hexadecenoyl-CoA in the cytosol_0. (S)-3-Hydroxyhexadecanoyl-CoA hydro-lyase (EC 4.2.1.17, 4.2.1.74), encoded by Photobacterium_phosphoreum_S39_bc34__testmultiplegenomes.RAST.CDS.1868 or Photobacterium_phosphoreum_S39_bc34__testmultiplegenomes.RAST.CDS.1048.
- NAD + (S)-Hydroxyhexanoyl-CoA <=> NADH + H+ + 3-Oxohexanoyl-CoA in the cytosol_0. (S)-Hydroxyhexanoyl-CoA:NAD+ oxidoreductase (EC 1.1.1.211, 1.1.1.35), encoded by Photobacterium_phosphoreum_S39_bc34__testmultiplegenomes.RAST.CDS.1048 or Photobacterium_phosphoreum_S39_bc34__testmultiplegenomes.RAST.CDS.1868.
- Acetyl-CoA + Butyryl-CoA <=> CoA + 3-Oxohexanoyl-CoA in the cytosol_0. butanoyl CoA acetyl CoA C butanoyltransferase (EC 2.3.1.16, 2.3.1.9), encoded by (Photobacterium_phosphoreum_S39_bc34__testmultiplegenomes.RAST.CDS.1867 or Photobacterium_phosphoreum_S39_bc34__testmultiplegenomes.RAST.CDS.1049 or Photobacterium_phosphoreum_S39_bc34__testmultiplegenomes.RAST.CDS.4052) or Photobacterium_phosphoreum_S39_bc34__testmultiplegenomes.RAST.CDS.4052.
- (S)-Hydroxyhexanoyl-CoA <=> H2O + (2E)-Hexenoyl-CoA in the cytosol_0. (S)-Hydroxyhexanoyl-CoA hydro-lyase (EC 4.2.1.-, 4.2.1.17, 4.2.1.74), encoded by Photobacterium_phosphoreum_S39_bc34__testmultiplegenomes.RAST.CDS.1048 or Photobacterium_phosphoreum_S39_bc34__testmultiplegenomes.RAST.CDS.1868.
- Acetyl-CoA + Hexanoyl-CoA <=> CoA + 3-Oxooctanoyl-CoA in the cytosol_0. Hexanoyl-CoA:acetyl-CoA C-acyltransferase (EC 2.3.1.16), encoded by Photobacterium_phosphoreum_S39_bc34__testmultiplegenomes.RAST.CDS.1049 or Photobacterium_phosphoreum_S39_bc34__testmultiplegenomes.RAST.CDS.4052 or Photobacterium_phosphoreum_S39_bc34__testmultiplegenomes.RAST.CDS.1867.
- (S)-Hydroxydecanoyl-CoA <=> H2O + (2E)-Decenoyl-CoA in the cytosol_0. (S)-Hydroxydecanoyl-CoA hydro-lyase (EC 4.2.1.17, 4.2.1.74), encoded by Photobacterium_phosphoreum_S39_bc34__testmultiplegenomes.RAST.CDS.1868 or Photobacterium_phosphoreum_S39_bc34__testmultiplegenomes.RAST.CDS.1048.
- (S)-3-Hydroxydodecanoyl-CoA <=> H2O + (2E)-Dodecenoyl-CoA in the cytosol_0. (S)-3-Hydroxydodecanoyl-CoA hydro-lyase (EC 4.2.1.17, 4.2.1.74), encoded by Photobacterium_phosphoreum_S39_bc34__testmultiplegenomes.RAST.CDS.1868 or Photobacterium_phosphoreum_S39_bc34__testmultiplegenomes.RAST.CDS.1048.
- Acetyl-CoA + Octanoyl-CoA <=> CoA + 3-Oxodecanoyl-CoA in the cytosol_0. Octanoyl-CoA:acetyl-CoA C-acyltransferase (EC 2.3.1.16), encoded by (Photobacterium_phosphoreum_S39_bc34__testmultiplegenomes.RAST.CDS.1867 or Photobacterium_phosphoreum_S39_bc34__testmultiplegenomes.RAST.CDS.4052 or Photobacterium_phosphoreum_S39_bc34__testmultiplegenomes.RAST.CDS.1049) or (Photobacterium_phosphoreum_S39_bc34__testmultiplegenomes.RAST.CDS.1867 or Photobacterium_phosphoreum_S39_bc34__testmultiplegenomes.RAST.CDS.1049 or Photobacterium_phosphoreum_S39_bc34__testmultiplegenomes.RAST.CDS.4052).
- Acetyl-CoA + Myristoyl-CoA <=> CoA + 3-Oxopalmitoyl-CoA in the cytosol_0. myristoyl-CoA:acetylCoA C-myristoyltransferase (EC 2.3.1.155, 2.3.1.16), encoded by Photobacterium_phosphoreum_S39_bc34__testmultiplegenomes.RAST.CDS.1867 or Photobacterium_phosphoreum_S39_bc34__testmultiplegenomes.RAST.CDS.4052 or Photobacterium_phosphoreum_S39_bc34__testmultiplegenomes.RAST.CDS.1049.
- (S)-Hydroxyoctanoyl-CoA <=> H2O + (2E)-Octenoyl-CoA in the cytosol_0. (S)-Hydroxyoctanoyl-CoA hydro-lyase (EC 4.2.1.17, 4.2.1.74), encoded by Photobacterium_phosphoreum_S39_bc34__testmultiplegenomes.RAST.CDS.1048 or Photobacterium_phosphoreum_S39_bc34__testmultiplegenomes.RAST.CDS.1868.
- Acetyl-CoA + Decanoyl-CoA <=> CoA + 3-Oxododecanoyl-CoA in the cytosol_0. Decanoyl-CoA:acetyl-CoA C-acyltransferase (EC 2.3.1.16), encoded by (Photobacterium_phosphoreum_S39_bc34__testmultiplegenomes.RAST.CDS.1049 or Photobacterium_phosphoreum_S39_bc34__testmultiplegenomes.RAST.CDS.4052 or Photobacterium_phosphoreum_S39_bc34__testmultiplegenomes.RAST.CDS.1867) or (Photobacterium_phosphoreum_S39_bc34__testmultiplegenomes.RAST.CDS.4052 or Photobacterium_phosphoreum_S39_bc34__testmultiplegenomes.RAST.CDS.1049 or Photobacterium_phosphoreum_S39_bc34__testmultiplegenomes.RAST.CDS.1867).
- H2O + Palmitoyl-CoA => CoA + H+ + Palmitate in the cytosol_0. Palmitoyl-CoA hydrolase (EC 3.1.2.2, 3.1.2.22), encoded by Photobacterium_phosphoreum_S39_bc34__testmultiplegenomes.RAST.CDS.1034.
- (S)-3-Hydroxytetradecanoyl-CoA <=> H2O + (2E)-Tetradecenoyl-CoA in the cytosol_0. (S)-3-Hydroxytetradecanoyl-CoA hydro-lyase (EC 4.2.1.17, 4.2.1.74), encoded by Photobacterium_phosphoreum_S39_bc34__testmultiplegenomes.RAST.CDS.1868 or Photobacterium_phosphoreum_S39_bc34__testmultiplegenomes.RAST.CDS.1048.
- Acetyl-CoA + Lauroyl-CoA <=> CoA + 3-Oxotetradecanoyl-CoA in the cytosol_0. Lauroyl-CoA:acetyl-CoA C-acyltransferase (EC 2.3.1.16), encoded by (Photobacterium_phosphoreum_S39_bc34__testmultiplegenomes.RAST.CDS.1049 or Photobacterium_phosphoreum_S39_bc34__testmultiplegenomes.RAST.CDS.4052 or Photobacterium_phosphoreum_S39_bc34__testmultiplegenomes.RAST.CDS.1867) or (Photobacterium_phosphoreum_S39_bc34__testmultiplegenomes.RAST.CDS.1867 or Photobacterium_phosphoreum_S39_bc34__testmultiplegenomes.RAST.CDS.4052 or Photobacterium_phosphoreum_S39_bc34__testmultiplegenomes.RAST.CDS.1049).

Genes: Photobacterium_phosphoreum_S39_bc34__testmultiplegenomes.RAST.CDS.1868, Photobacterium_phosphoreum_S39_bc34__testmultiplegenomes.RAST.CDS.1048, Photobacterium_phosphoreum_S39_bc34__testmultiplegenomes.RAST.CDS.1867, Photobacterium_phosphoreum_S39_bc34__testmultiplegenomes.RAST.CDS.1049, Photobacterium_phosphoreum_S39_bc34__testmultiplegenomes.RAST.CDS.4052, Photobacterium_phosphoreum_S39_bc34__testmultiplegenomes.RAST.CDS.1034